Organism: Lactuca sativa
Source: MapMan bin assignment (PLAZA 5.0)

Genes assigned to this bin (2):
- Lsat_1_v5_gn_7_115521
- Lsat_1_v5_gn_9_88621

MapMan bin: Cytoskeleton organisation > nuclear dynamics > nuclear movement > SUN-WIP cytoskeleton-nucleoskeleton-linker complex > outer nuclear envelope component WIP
Identifier: 20.4.2.1.2
Parent bin: Cytoskeleton organisation > nuclear dynamics > nuclear movement > SUN-WIP cytoskeleton-nucleoskeleton-linker complex
